Pathway: Rheumatoid arthritis - Balaenoptera acutorostrata scammoni (minke whale)
KEGG pathway bacu05323
Organism: Balaenoptera acutorostrata scammoni (minke whale) (Eukaryotes > Animals > Mammals > Artiodactyla)
Projected from a reference pathway through KEGG orthologs, so not all of it need apply to this organism.
Class: Human Diseases > Immune disease

Rheumatoid arthritis (RA) is a chronic autoimmune joint disease where persistent inflammation affects bone remodeling leading to progressive bone destruction. In RA, abnormal activation of the immune system elevates pro-inflammatory cytokines and chemokines levels, which can promote synovial angiogenesis and leukocyte infiltration. The synovium forms a hyperplastic pannus with infiltrated macrophage-like and fibroblast-like synoviocytes and invades joints by secreting proteinases and inducing osteoclast differentiation.

Interactions and regulation (reference wiring, genes placed by orthology):
CD80/CD86 activates CD28 and CTLA4.
VEGFA activates FLT1.
ANGPT1 binds TEK.
103007035 [MHC2] group (103007035 [MHC2], 103007535 [MHC2], 103007833 [MHC2], 103008197 [MHC2], 103009822 [MHC2], 103010705 [MHC2], 103012629 [MHC2]) activates 103003614 [TRBV].
ITGAL/ITGB2 binds ICAM1.
TLR2/TLR4 indirectly activates JUN/FOS/103014668 [JUN].
TNFSF11 activates TNFRSF11A.

Genes:
CTSL (103003105): cathepsin L [K01365; EC 3.4.22.15]
LOC103009986 (103009986): cathepsin L1-like [K01365; EC 3.4.22.15]
CTSK (103008252): cathepsin K [K01371; EC 3.4.22.38]
MMP1 (103009752): matrix metallopeptidase 1 [K01388; EC 3.4.24.7]
MMP3 (103010042): matrix metallopeptidase 3 [K01394; EC 3.4.24.17]
ATP6V1H (103005586): V-type H+-transporting ATPase subunit H [K02144]
ATP6V1A (103010870): ATPase H+ transporting V1 subunit A [K02145; EC 7.1.2.2]
ATP6V0D1 (103007163): V-type H+-transporting ATPase subunit d [K02146]
ATP6V0D2 (103008049): V-type H+-transporting ATPase subunit d [K02146]
102997552: V-type proton ATPase subunit B, brain isoform-like [K02147]
103003700: V-type proton ATPase subunit B, brain isoform-like [K02147]
ATP6V1B1 (103008520): ATPase H+ transporting V1 subunit B1 [K02147]
ATP6V1C1 (103000063): V-type H+-transporting ATPase subunit C [K02148]
ATP6V1C2 (103001099): V-type H+-transporting ATPase subunit C [K02148]
ATP6V1D (103004814): V-type H+-transporting ATPase subunit D [K02149]
ATP6V1E2 (103003818): V-type H+-transporting ATPase subunit E [K02150]
ATP6V1E1 (103014368): V-type H+-transporting ATPase subunit E [K02150]
ATP6V1F (103000999): V-type H+-transporting ATPase subunit F [K02151]
ATP6V1G2 (103006464): V-type H+-transporting ATPase subunit G [K02152]
ATP6V1G3 (103017386): V-type H+-transporting ATPase subunit G [K02152]
ATP6V1G1 (103019121): V-type H+-transporting ATPase subunit G [K02152]
ATP6V0E1 (103005404): V-type H+-transporting ATPase subunit e [K02153]
ATP6V0E2 (103006899): V-type H+-transporting ATPase subunit e [K02153]
ATP6V0A2 (103002161): ATPase H+ transporting V0 subunit a2 [K02154]
TCIRG1 (103010634): T-cell immune regulator 1, ATPase H+ transporting V0 subunit a3 [K02154]
103016593: V-type proton ATPase 116 kDa subunit a isoform 1-like [K02154]
ATP6V0A1 (103019480): V-type proton ATPase 116 kDa subunit a isoform 1-like [K02154]
ATP6V0A4 (103019646): ATPase H+ transporting V0 subunit a4 [K02154]
ATP6V0C (103011540): V-type H+-transporting ATPase 16kDa proteolipid subunit [K02155]
TNF (103005897): tumor necrosis factor [K03156]
LTB (103005419): lymphotoxin beta [K03157]
ATP6V0B (103001758): V-type H+-transporting ATPase 21kDa proteolipid subunit [K03661]
ATP6AP1 (103019591): V-type H+-transporting ATPase S1 subunit [K03662]
FOS (102997242): Fos proto-oncogene, AP-1 transcription factor subunit [K04379]
IL1A (103008155): interleukin 1 alpha [K04383]
JUN (103001311): transcription factor AP-1-like [K04448]
103014668: transcription factor AP-1-like [K04448]
IL1B (103008438): interleukin 1 beta [K04519]
IFNG (103020304): interferon gamma [K04687]
FLT1 (103015874): fms related tyrosine kinase 1 [K05096; EC 2.7.10.1]
TEK (103016789): TEK receptor tyrosine kinase [K05121; EC 2.7.10.1]
TNFRSF11A (103010843): TNF receptor superfamily member 11a [K05147]
PTH (103009870): parathyroid hormone [K05261]
IL6 (103008558): interleukin 6 [K05405]
LOC103001344 (103001344): c-C motif chemokine 3-like [K05408]
LOC103001880 (103001880): c-C motif chemokine 3-like [K05408]
CD80 (103003018): CD80 molecule [K05412]
CD86 (102998972): CD86 molecule [K05413]
IL11 (103020790): interleukin 11 [K05417]
IL23A (103000924): interleukin 23 subunit alpha [K05426]
CSF2 (103005117): colony stimulating factor 2 [K05427]
IL15 (102997269): interleukin 15 [K05433]
VEGFA (103008131): vascular endothelial growth factor A [K05448]
CSF1 (103005966): colony stimulating factor 1 [K05453]
ANGPT1 (103009839): angiopoietin 1 [K05465]
TNFSF11 (103002678): tumor necrosis factor superfamily member 11 [K05473]
TNFSF13 (103006312): tumor necrosis factor superfamily member 13 [K05475]
TNFSF13B (103011056): tumor necrosis factor superfamily member 13b [K05476]
IL18 (103002074): interleukin 18 [K05482]
IL17A (103002359): interleukin 17A [K05489]
103005635: growth-regulated protein homolog alpha-like [K05505]
103005920: growth-regulated protein homolog alpha-like [K05505]
103006206: growth-regulated protein homolog alpha-like [K05505]
CXCL6 (103010959): C-X-C motif chemokine ligand 6 [K05506]
ITGAL (103015686): integrin subunit alpha L [K05718]
ITGB2 (103008120): integrin subunit beta 2 [K06464]
CD28 (103017404): CD28 molecule [K06470]
ICAM1 (103020269): intercellular adhesion molecule 1 [K06490]
CTLA4 (103017694): cytotoxic T-lymphocyte associated protein 4 [K06538]
103007035: DLA class II histocompatibility antigen, DR-1 beta chain-like [K06752]
103007535: DLA class II histocompatibility antigen, DR-1 beta chain-like [K06752]
103007833: HLA class II histocompatibility antigen, DR alpha chain-like [K06752]
103008197: HLA class II histocompatibility antigen, DO alpha chain-like [K06752]
103009822: HLA class II histocompatibility antigen, DM alpha chain-like [K06752]
103010705: HLA class II histocompatibility antigen, DM beta chain-like [K06752]
103012629: HLA class II histocompatibility antigen, DO beta chain-like [K06752]
103002153: putative V-set and immunoglobulin domain-containing-like protein IGHV4OR15-8-like [K06856]
103002419: putative V-set and immunoglobulin domain-containing-like protein IGHV4OR15-8-like [K06856]
103003240: putative V-set and immunoglobulin domain-containing-like protein IGHV4OR15-8-like [K06856]
103004077: putative V-set and immunoglobulin domain-containing-like protein IGHV4OR15-8-like [K06856]
CXCL8 (103006782): C-X-C motif chemokine ligand 8 [K10030]
CXCL12 (103011229): C-X-C motif chemokine ligand 12 [K10031]
TLR2 (102998386): toll like receptor 2 [K10159]
TLR4 (103015759): toll like receptor 4 [K10160]
103003614: uncharacterized LOC103003614 [K10785]
CCL5 (102999955): C-C motif chemokine ligand 5 [K12499]
TGFB1 (103002687): transforming growth factor beta 1 [K13375]
TGFB2 (103001453): transforming growth factor beta 2 [K13376]
TGFB3 (103001029): transforming growth factor beta 3 [K13377]
ACP5 (103000127): acid phosphatase 5, tartrate resistant [K14379; EC 3.1.3.2]
CCL2 (103014608): C-C motif chemokine ligand 2 [K14624]
CCL20 (103006233): C-C motif chemokine ligand 20 [K14625]
